Aminobenzoate degradation - Ponticoccus alexandrii
KEGG pathway palx00627
Organism: Ponticoccus alexandrii (Prokaryotes > Bacteria > Alphaproteobacteria > Ponticoccus)
Projected from a reference pathway through KEGG orthologs, so not all of it need apply to this organism.
Class: Metabolism > Xenobiotics biodegradation and metabolism

Reactions:
Phenol => 4-Hydroxybenzoate. 4-Hydroxybenzoate <=> Phenol + CO2 (R01238, EC 4.1.1.61). Catalysed by flavin prenyltransferase: GQA70_22210.
Benzamide => Benzoate. Benzamide + H2O <=> Benzoate + Ammonia (R05590, EC 3.5.1.4). Catalysed by amidase: GQA70_17165.
